Organism: Homo sapiens

Components:
GYG2 (Glycogenin-2, UniProt O15488)
STBD1 (Starch-binding domain-containing protein 1, UniProt O95210)
PPP1R3D (Protein phosphatase 1 regulatory subunit 3D, UniProt O95685)
PYGL (Glycogen phosphorylase, liver form, UniProt P06737)
PYGB (Glycogen phosphorylase, brain form, UniProt P11216)
PYGM (Glycogen phosphorylase, muscle form, UniProt P11217)
GYS1 (Glycogen [starch] synthase, muscle, UniProt P13807)
AGL (Glycogen debranching enzyme, UniProt P35573)
GYG1 (Glycogenin-1, UniProt P46976)
GYS2 (Glycogen [starch] synthase, liver, UniProt P54840)
GBE1 (1,4-alpha-glucan-branching enzyme, UniProt Q04446)
PPP1R3F (Protein phosphatase 1 regulatory subunit 3F, UniProt Q6ZSY5)
PPP1R3B (Protein phosphatase 1 regulatory subunit 3B, UniProt Q86XI6)
NANOS1 (Nanos homolog 1, UniProt Q8WY41)
PPP1R3C (Protein phosphatase 1 regulatory subunit 3C, UniProt Q9UQK1)

hu.MAP: huMAP3_09760.1
Evidence: machine learning method evidence used in automatic assertion (ECO:0008004)

Complex: Predicted complex AGL-GBE1-GYG1-GYG2 and others
Complex Portal accession: CPX-21317